FoF1-type ATP synthase in Phycisphaera mikurensis NBRC 102666

Genome GCF_000284115.1 (Planctomycetota); 9 of 12 orthologous groups present.

- AtpA, FoF1-type ATP synthase, alpha subunit (COG0056; EC 7.1.2.2): PSMK_RS00940 (WP_014435578.1, 520 aa)
  ATP + H2O + 4 H(+)(in) = ADP + phosphate + 5 H(+)(out)
- AtpD, FoF1-type ATP synthase, beta subunit (COG0055; EC 7.1.2.2): PSMK_RS14665 (WP_014438414.1, 492 aa)
  ATP + H2O + 4 H(+)(in) = ADP + phosphate + 5 H(+)(out)
- AtpG, FoF1-type ATP synthase, gamma subunit (COG0224; EC 7.1.2.2): PSMK_RS12355 (WP_014437948.1, 298 aa)
  ATP + H2O + 4 H(+)(in) = ADP + phosphate + 5 H(+)(out)
- AtpH, FoF1-type ATP synthase, delta subunit (COG0712; EC 7.1.2.2): PSMK_RS00935 (WP_014435577.1, 201 aa)
  ATP + H2O + 4 H(+)(in) = ADP + phosphate + 5 H(+)(out)
- AtpC, FoF1-type ATP synthase, epsilon subunit (COG0355; EC 7.1.2.2): PSMK_RS03855 (WP_014436190.1, 90 aa)
  ATP + H2O + 4 H(+)(in) = ADP + phosphate + 5 H(+)(out)
- AtpB, FoF1-type ATP synthase, membrane subunit a (COG0356; EC 7.1.2.2): PSMK_RS00920 (WP_154661710.1, 320 aa)
  ATP + H2O + 4 H(+)(in) = ADP + phosphate + 5 H(+)(out)
- AtpF, FoF1-type ATP synthase, membrane subunit b or b' (COG0711; EC 7.1.2.2): PSMK_RS00930 (WP_014435576.1, 205 aa)
  ATP + H2O + 4 H(+)(in) = ADP + phosphate + 5 H(+)(out)
- AtpE, FoF1-type ATP synthase, membrane subunit c/Archaeal/vacuolar-type H+-ATPase, subunit K (COG0636; EC 7.1.2.2): PSMK_RS00925 (WP_014435575.1, 110 aa)
  ATP + H2O + 4 H(+)(in) = ADP + phosphate + 5 H(+)(out)
- AtpZ, FoF1-type ATP synthase AtpZ/Atp1/AtpQ subunit, putative Ca2+/Mg2+ transporter (COG5336; EC 7.1.2.2): PSMK_RS18100 (WP_083855189.1, 71 aa)
  ATP + H2O + 4 H(+)(in) = ADP + phosphate + 5 H(+)(out)
Not found in this genome: AtpI (COG3312), Atp1 (COG5756), AtpR (COG5757)
